Organism: Glycine max
Source: MapMan bin assignment (MapMan store resource 533)

Genes assigned to this bin (2):
- LOC100804637 (twinkle homolog protein, chloroplastic/mitochondrial)
- LOC100779625 (twinkle homolog protein, chloroplastic/mitochondrial)

MapMan bin: Cell division > DNA replication > organelle machinery > DNA primase and helicase (TWINKLE)
Identifier: 13.1.6.2
Parent bin: Cell division > DNA replication > organelle machinery
